DTDP-L-rhamnose biosynthesis in Kribbella jejuensis

Class: Carbohydrate biosynthesis. Proteins placed by automatic annotation (unreviewed entries).

Member: dTDP-4-dehydrorhamnose 3,5-epimerase (EC 5.1.3.13). Genes: FB475_7156 (A0A542DAR1)
  dTDP-4-dehydro-6-deoxy-alpha-D-glucose = dTDP-4-dehydro-beta-L-rhamnose [RHEA:16969]
Other members. Genes: FB475_6174 (A0A542DTT3)
